Pathway: Propanoate metabolism - Halocella sp. SP3-1
KEGG pathway hals00640
Organism: Halocella sp. SP3-1 (Prokaryotes > Bacteria > Clostridia > Halocella)
The steps and any description are KEGG's general ones. This genome's genes are matched to them by orthology.
Class: Metabolism > Carbohydrate metabolism

Reactions:
  Propanoyl-CoA <=> Propenoyl-CoA. Electron-transferring flavoprotein + Propanoyl-CoA <=> Reduced electron-transferring flavoprotein + Propenoyl-CoA (R04432, EC 1.3.8.1). Catalysed by butyryl-CoA dehydrogenase: D7D81_07335.
  Oxaloacetate + Propanoyl-CoA <=> 2-Methylcitrate. 2-Methylcitrate + CoA <=> Propanoyl-CoA + Oxaloacetate + H2O (R00931, EC 2.3.3.5). Catalysed by 2-methylcitrate synthase: D7D81_11735.
  (Z)-But-2-ene-1,2,3-tricarboxylate <=> (2S,3R)-3-Hydroxybutane-1,2,3-tricarboxylate. (2S,3R)-3-Hydroxybutane-1,2,3-tricarboxylate <=> (Z)-But-2-ene-1,2,3-tricarboxylate + H2O (R04425, EC 4.2.1.99). Catalysed by aconitate hydratase 2 / 2-methylisocitrate dehydratase: D7D81_09605.
  Propanoyl-CoA <=> Propionyladenylate. Propionyladenylate + CoA <=> AMP + Propanoyl-CoA (R00926, EC 6.2.1.1). Catalysed by acetyl-CoA synthetase: D7D81_10505.
  Propionyladenylate <=> Propanoate. ATP + Propanoate <=> Diphosphate + Propionyladenylate (R01354, EC 6.2.1.1). Catalysed by acetyl-CoA synthetase: D7D81_10505.
  Propanoyl phosphate <=> Propanoyl-CoA. Propanoyl-CoA + Orthophosphate <=> Propanoyl phosphate + CoA (R00921, EC 2.3.1.8). Catalysed by phosphate acetyltransferase: D7D81_12400.
  Enzyme N6-(dihydrolipoyl)lysine => Enzyme N6-(lipoyl)lysine. Enzyme N6-(dihydrolipoyl)lysine + NAD+ <=> Enzyme N6-(lipoyl)lysine + NADH + H+ (R07618, EC 1.8.1.4). Catalysed by dihydrolipoyl dehydrogenase: lpdA (D7D81_14985).
  Propanoate <=> Propanoyl-CoA. Acetyl-CoA + Propanoate <=> Acetate + Propanoyl-CoA (R00928, EC 2.8.3.1). Catalysed by propionate CoA-transferase: D7D81_18265.
  Propanoate <=> Propanoyl phosphate. ATP + Propanoate <=> ADP + Propanoyl phosphate (R01353, EC 2.7.2.1). Catalysed by acetate kinase: D7D81_12405.
  beta-Alanine <=> 3-Oxopropanoate. beta-Alanine + 2-Oxoglutarate <=> 3-Oxopropanoate + L-Glutamate (R00908, EC 2.6.1.120). Catalysed by beta-alanine---2-oxoglutarate transaminase: D7D81_09685.
  Acetyl-CoA => Malonyl-CoA. ATP + Acetyl-CoA + HCO3- <=> ADP + Orthophosphate + Malonyl-CoA (R00742, EC 6.4.1.2). Catalysed by acetyl-CoA carboxylase, biotin carboxylase subunit: accC (D7D81_14320); acetyl-CoA carboxylase carboxyl transferase subunit alpha: D7D81_17300; acetyl-CoA carboxylase carboxyl transferase subunit beta: D7D81_17305; acetyl-CoA carboxylase biotin carboxyl carrier protein: accB (D7D81_14325).
  2-Hydroxybutanoic acid <=> 2-Oxobutanoate. 2-Hydroxybutanoic acid + NAD+ <=> 2-Oxobutanoate + NADH + H+ (R01000, EC 1.1.1.27). Catalysed by L-lactate dehydrogenase: D7D81_05625.
  Glycerone phosphate => Methylglyoxal. Glycerone phosphate <=> Methylglyoxal + Orthophosphate (R01016, EC 4.2.3.3). Catalysed by methylglyoxal synthase: D7D81_15330.
  (S)-Lactate <=> Lactoyl-CoA. Lactoyl-CoA + Propanoate <=> (S)-Lactate + Propanoyl-CoA (R01449, EC 2.8.3.1). Catalysed by propionate CoA-transferase: D7D81_18265.
